A KEGG organism pathway
Organism: Halococcus dombrowskii (Prokaryotes > Archaea > Methanobacteriota > Halococcus)
The steps and any description are KEGG's general ones. This genome's genes are matched to them by orthology.

Reaction sequence 1 (genes listed for only part of it)
Step 1: Acetyl-CoA + Oxaloacetate <=> Citrate. Citrate + CoA <=> Acetyl-CoA + H2O + Oxaloacetate (R00351, EC 2.3.3.5). Catalysed by 2-methylcitrate synthase: MUK72_04975.
Step 2: Citrate <=> Isocitrate. Citrate <=> cis-Aconitate + H2O (R01325, EC 4.2.1.3). Catalysed by aconitate hydratase A / 2-methylisocitrate dehydratase: MUK72_00805. Then: Isocitrate <=> cis-Aconitate + H2O (R01900, EC 4.2.1.3). Catalysed by aconitate hydratase A / 2-methylisocitrate dehydratase: MUK72_00805. Alternatively: Citrate <=> Isocitrate (R01324, EC 4.2.1.3). Catalysed by aconitate hydratase A / 2-methylisocitrate dehydratase: MUK72_00805.
Step 3: Isocitrate => 2-Oxoglutarate. Isocitrate + NADP+ <=> Oxalosuccinate + NADPH + H+ (R01899, EC 1.1.1.42). Catalysed by isocitrate dehydrogenase: icd (MUK72_12710). Then: Oxalosuccinate <=> 2-Oxoglutarate + CO2 (R00268, EC 1.1.1.42). Catalysed by isocitrate dehydrogenase: icd. Alternatively: Isocitrate + NADP+ <=> 2-Oxoglutarate + CO2 + NADPH + H+ (R00267, EC 1.1.1.42). Catalysed by isocitrate dehydrogenase: icd.
Step 4: 2-Oxoglutarate + Enzyme N6-(lipoyl)lysine => [Dihydrolipoyllysine-residue succinyltransferase] S-succinyldihydrolipoyllysine. Reaction R00621 then R03316 or R01700. No gene is listed for this step.
Step 5: [Dihydrolipoyllysine-residue succinyltransferase] S-succinyldihydrolipoyllysine <=> Succinyl-CoA + Enzyme N6-(dihydrolipoyl)lysine. Reaction R02570. No gene is listed for this step.
Step 6: Enzyme N6-(dihydrolipoyl)lysine <=> Enzyme N6-(lipoyl)lysine. Enzyme N6-(dihydrolipoyl)lysine + NAD+ <=> Enzyme N6-(lipoyl)lysine + NADH + H+ (R07618, EC 1.8.1.4). Catalysed by dihydrolipoyl dehydrogenase: lpdA (MUK72_01225), lpdA (MUK72_16255).
- Alternative to steps 4-5: 2-Oxoglutarate <=> Succinyl-CoA. 2 Reduced ferredoxin + Succinyl-CoA + CO2 + 2 H+ <=> 2 Oxidized ferredoxin + 2-Oxoglutarate + CoA (R01197, EC 1.2.7.11, 1.2.7.3). Catalysed by 2-oxoglutarate/2-oxoacid ferredoxin oxidoreductase subunit alpha: MUK72_09600; 2-oxoglutarate/2-oxoacid ferredoxin oxidoreductase subunit beta: MUK72_09595.
Step 7: Succinyl-CoA <=> Succinate. ATP + Succinate + CoA <=> ADP + Orthophosphate + Succinyl-CoA (R00405, EC 6.2.1.5). Catalysed by succinyl-CoA synthetase alpha subunit: sucD (MUK72_07535); succinyl-CoA synthetase beta subunit: sucC (MUK72_07530).
Step 8: Succinate <=> Fumarate. Quinone + Succinate <=> Hydroquinone + Fumarate (R02164, EC 1.3.5.1). Catalysed by succinate dehydrogenase flavoprotein subunit: MUK72_07590; succinate dehydrogenase iron-sulfur subunit: MUK72_07565; succinate dehydrogenase cytochrome b subunit: sdhC (MUK72_07555); succinate dehydrogenase membrane anchor subunit: MUK72_07560.
Step 9: Fumarate <=> (S)-Malate. (S)-Malate <=> Fumarate + H2O (R01082, EC 4.2.1.2). Catalysed by fumarate hydratase, class II: MUK72_06905.
Step 10: (S)-Malate <=> Oxaloacetate. (S)-Malate + NAD+ <=> Oxaloacetate + NADH + H+ (R00342, EC 1.1.1.37). Catalysed by malate dehydrogenase: MUK72_02470.

Reaction sequence 2
Step 1: Pyruvate + Thiamin diphosphate => 2-(alpha-Hydroxyethyl)thiamine diphosphate. Pyruvate + Thiamin diphosphate <=> 2-(alpha-Hydroxyethyl)thiamine diphosphate + CO2 (R00014, EC 1.2.4.1). Catalysed by pyruvate dehydrogenase E1 component subunit alpha: pdhA (MUK72_01210); pyruvate dehydrogenase E1 component subunit beta: MUK72_01215.
Step 2: 2-(alpha-Hydroxyethyl)thiamine diphosphate + Enzyme N6-(lipoyl)lysine <=> [Dihydrolipoyllysine-residue acetyltransferase] S-acetyldihydrolipoyllysine + Thiamin diphosphate (R03270, EC 1.2.4.1). Catalysed by pyruvate dehydrogenase E1 component subunit alpha: pdhA; pyruvate dehydrogenase E1 component subunit beta: MUK72_01215.
Step 3: [Dihydrolipoyllysine-residue acetyltransferase] S-acetyldihydrolipoyllysine <=> Acetyl-CoA + Enzyme N6-(dihydrolipoyl)lysine. Acetyl-CoA + Enzyme N6-(dihydrolipoyl)lysine <=> CoA + [Dihydrolipoyllysine-residue acetyltransferase] S-acetyldihydrolipoyllysine (R02569, EC 2.3.1.12). Catalysed by pyruvate dehydrogenase E2 component (dihydrolipoyllysine-residue acetyltransferase): MUK72_01220.
- Alternative to steps 1-3: Pyruvate => Acetyl-CoA. Pyruvate + CoA + NAD+ <=> Acetyl-CoA + CO2 + NADH + H+ (R00209, EC 1.2.1.104). Catalysed by pyruvate dehydrogenase E1 component subunit alpha: pdhA; pyruvate dehydrogenase E1 component subunit beta: MUK72_01215; dihydrolipoyl dehydrogenase: lpdA; pyruvate dehydrogenase E2 component (dihydrolipoyllysine-residue acetyltransferase): MUK72_01220. Alternatively: 2 Reduced ferredoxin + Acetyl-CoA + CO2 + 2 H+ <=> 2 Oxidized ferredoxin + Pyruvate + CoA (R01196, EC 1.2.7.1, 1.2.7.11). Catalysed by pyruvate ferredoxin oxidoreductase alpha subunit: MUK72_06455, MUK72_12885; pyruvate ferredoxin oxidoreductase beta subunit: MUK72_06460, MUK72_12880; 2-oxoglutarate/2-oxoacid ferredoxin oxidoreductase subunit alpha: MUK72_09600; 2-oxoglutarate/2-oxoacid ferredoxin oxidoreductase subunit beta: MUK72_09595.
Step 4: Enzyme N6-(dihydrolipoyl)lysine <=> Enzyme N6-(lipoyl)lysine. Reaction R07618 (lpdA), as in step 6 of reaction sequence 1.

This pathway is Citrate cycle (TCA cycle) - Halococcus dombrowskii.
KEGG pathway hdo00020
Class: Metabolism > Carbohydrate metabolism

The citrate cycle (TCA cycle, Krebs cycle) is an important aerobic pathway for the final steps of the oxidation of carbohydrates and fatty acids. The cycle starts with acetyl-CoA, the activated form of acetate, derived from glycolysis and pyruvate oxidation for carbohydrates and from beta oxidation of fatty acids. The two-carbon acetyl group in acetyl-CoA is transferred to the four-carbon compound of oxaloacetate to form the six-carbon compound of citrate. In a series of reactions two carbons in citrate are oxidized to CO2 and the reaction pathway supplies NADH for use in the oxidative phosphorylation and other metabolic processes. The pathway also supplies important precursor metabolites including 2-oxoglutarate. At the end of the cycle the remaining four-carbon part is transformed back to oxaloacetate. According to the genome sequence data, many organisms seem to lack genes for the full cycle, but contain genes for specific segments.

Modules complete in this genome
- Citrate cycle, first carbon oxidation, oxaloacetate => 2-oxoglutarate (M00010)
- Citrate cycle, second carbon oxidation, 2-oxoglutarate => oxaloacetate (M00011)
- Citrate cycle (TCA cycle, Krebs cycle) (M00009)
- Pyruvate oxidation, pyruvate => acetyl-CoA (M00307)
- Methylcitrate cycle (M00982)
